# Bacterial secretion system - Leuconostoc pseudomesenteroides
KEGG pathway lpse03070
Organism: Leuconostoc pseudomesenteroides (Prokaryotes > Bacteria > Bacilli > Leuconostoc)
Projected from a reference pathway through KEGG orthologs, so not all of it need apply to this organism.
Class: Environmental Information Processing > Membrane transport

Gram-negative bacteria secrete a wide range of proteins whose functions include biogenesis of organelles, such as pilli and flagella, nutrient acquisition, virulence, and efflux of drugs and other toxins. Six distinct secretion systems have been shown to mediate protein export through the inner and outer membranes of Gram-negative bacteria. These pathways are highly conserved throughout the Gram-negative bacterial species. In Gram-positive bacteria, secreted proteins are commonly translocated across the single membrane by the Sec pathway or the two-arginine (Tat) pathway.

Genes:
  secE (FGL85_00825): preprotein translocase subunit SecE [K03073]
  secG (FGL85_10830): preprotein translocase subunit SecG [K03075]
  secY (FGL85_01370): preprotein translocase subunit SecY [K03076]
  yajC (FGL85_00105): preprotein translocase subunit YajC [K03210]
  FGL85_02170: membrane protein insertase YidC [K03217]
  yidC (FGL85_10840): membrane protein insertase YidC [K03217]
  secA (FGL85_01540): preprotein translocase subunit SecA [K03070; EC 7.4.2.8]
  ftsY (FGL85_10320): signal recognition particle-docking protein FtsY [K03110]
  FGL85_10310: signal recognition particle protein [K03106; EC 3.6.5.4]
